Organism: Burkholderia vietnamiensis G4. Proteins placed by automatic annotation (unreviewed entries).

Sub-pathway: 3,4-dihydroxybenzoate from 3-dehydroquinate
Step 2 of 2: 3-dehydroshikimate dehydratase (EC 4.2.1.118). Genes: Bcep1808_3553 (A4JJT7)
  3-dehydroshikimate = 3,4-dihydroxybenzoate + H2O [RHEA:24848]

Pathway: 3,4-dihydroxybenzoate biosynthesis (aromatic compound metabolism) in Burkholderia vietnamiensis G4.
